Organism: Pseudonocardia ammonioxydans. Proteins placed by automatic annotation (unreviewed entries).

Other members. Genes: SAMN05216207_1011135 (A0A1I4XM16)

Pathway: malonyl-CoA biosynthesis (lipid metabolism) in Pseudonocardia ammonioxydans.
